A KEGG organism pathway
Organism: Brachybacterium vulturis (Prokaryotes > Bacteria > Actinomycetota > Brachybacterium)
Derived from the reference map by orthology, which does not show that the pathway is active here.
Only part of this genome's gene assignments is listed here.

[Reaction sequence 1]
(1) D-Fructose 6-phosphate <=> D-Mannose 6-phosphate. D-Mannose 6-phosphate <=> D-Fructose 6-phosphate (R00772, EC 5.3.1.8). Catalysed by mannose-6-phosphate isomerase: manA (CFK38_01400).
(2) D-Mannose 6-phosphate <=> D-Mannose 1-phosphate (R01818, EC 5.4.2.8). Catalysed by phosphomannomutase: CFK38_08350, CFK38_08565.
(3) D-Mannose 1-phosphate => GDP-mannose. GTP + D-Mannose 1-phosphate <=> Diphosphate + GDP-mannose (R00885, EC 2.7.7.13). Catalysed by mannose-1-phosphate guanylyltransferase: CFK38_08285.

[Further reactions]
D-Fructose => D-Fructose 6-phosphate. ATP + D-Fructose <=> ADP + D-Fructose 6-phosphate (R00760, EC 2.7.1.4). Catalysed by fructokinase: CFK38_07285.
D-Fructose 1,6-bisphosphate => D-Fructose 6-phosphate. D-Fructose 1,6-bisphosphate + H2O <=> D-Fructose 6-phosphate + Orthophosphate (R00762, EC 3.1.3.11). Catalysed by fructose-1,6-bisphosphatase II: glpX (CFK38_01705).
D-Fructose 6-phosphate <=> D-Fructose 1,6-bisphosphate. Diphosphate + D-Fructose 6-phosphate <=> Orthophosphate + D-Fructose 1,6-bisphosphate (R00764, EC 2.7.1.90). Catalysed by diphosphate-dependent phosphofructokinase: CFK38_09165.
D-Fructose 1,6-bisphosphate <=> D-Glyceraldehyde 3-phosphate. D-Fructose 1,6-bisphosphate <=> Glycerone phosphate + D-Glyceraldehyde 3-phosphate (R01068, EC 4.1.2.13). Catalysed by fructose-bisphosphate aldolase, class II: CFK38_05675.
D-Glyceraldehyde 3-phosphate <=> Glycerone phosphate (R01015, EC 5.3.1.1). Catalysed by triosephosphate isomerase (TIM): CFK38_11915.
D-Fructose 1-phosphate <=> Glycerone phosphate + D-Glyceraldehyde (R02568, EC 4.1.2.13). Catalysed by fructose-bisphosphate aldolase, class II: CFK38_05675.
D-Fructose 1-phosphate => D-Fructose 1,6-bisphosphate. ATP + D-Fructose 1-phosphate <=> ADP + D-Fructose 1,6-bisphosphate (R13203, EC 2.7.1.56). Catalysed by 1-phosphofructokinase: CFK38_07790.
D-Fructose => D-Fructose 1-phosphate. Protein N(pi)-phospho-L-histidine + D-Fructose <=> Protein histidine + D-Fructose 1-phosphate (R03232, EC 2.7.1.202). Catalysed by fructose PTS system EIIBC or EIIC component: CFK38_07785.
2,4-Diketo-3-deoxy-L-fuconate => (S)-Lactate. 2,4-Diketo-3-deoxy-L-fuconate + H2O <=> (S)-Lactate + Pyruvate (R10691, EC 3.7.1.26). Catalysed by 2,4-didehydro-3-deoxy-L-rhamnonate hydrolase: CFK38_02390.
D-Sorbitol <=> D-Fructose. D-Sorbitol + NAD+ <=> D-Fructose + NADH + H+ (R00875, EC 1.1.1.14). Catalysed by L-iditol 2-dehydrogenase: CFK38_00340.
alpha-D-Glucose <=> D-Fructose (R00878, EC 5.3.1.5). Catalysed by xylose isomerase: CFK38_01805.
D-Sorbitol => Sorbitol 6-phosphate. Protein N(pi)-phospho-L-histidine + D-Sorbitol <=> Protein histidine + Sorbitol 6-phosphate (R05820, EC 2.7.1.198). Catalysed by glucitol/sorbitol PTS system EIIA component: CFK38_00805; glucitol/sorbitol PTS system EIIB component: CFK38_00810.
D-Allose 6-phosphate <=> D-Allulose 6-phosphate (R09030, EC 5.3.1.6). Catalysed by ribose 5-phosphate isomerase B: CFK38_13650.
L-Fucose => L-Fucono-1,5-lactone. L-Fucose + NAD+ <=> L-Fucono-1,5-lactone + NADH + H+ (R08926, EC 1.1.1.122). Catalysed by D-threo-aldose 1-dehydrogenase: CFK38_02375.
L-Fucono-1,5-lactone => L-Fuconate. L-Fucono-1,5-lactone + H2O <=> L-Fuconate (R10689, EC 3.1.1.120). Catalysed by L-fucono-1,5-lactonase: CFK38_02370.
L-Fuconate => 2-Dehydro-3-deoxy-L-fuconate. L-Fuconate <=> 2-Dehydro-3-deoxy-L-fuconate + H2O (R03688, EC 4.2.1.68). Catalysed by L-fuconate dehydratase: CFK38_02385.
D-Mannitol 1-phosphate <=> D-Fructose 6-phosphate. D-Mannitol 1-phosphate + NAD+ <=> D-Fructose 6-phosphate + NADH + H+ (R00758, EC 1.1.1.17). Catalysed by mannitol-1-phosphate 5-dehydrogenase: CFK38_15940.
D-Mannitol 1-phosphate <=> Mannitol. D-Mannitol 1-phosphate + H2O <=> Mannitol + Orthophosphate (R02167, EC 3.1.3.22). Catalysed by mannitol-1-/sugar-/sorbitol-6-phosphatase: CFK38_14260.
Mannitol => D-Mannitol 1-phosphate. Protein N(pi)-phospho-L-histidine + Mannitol <=> Protein histidine + D-Mannitol 1-phosphate (R02704, EC 2.7.1.197). Catalysed by mannitol PTS system EIICBA or EIICB component: CFK38_15935.

The pathway described above: Fructose and mannose metabolism - Brachybacterium vulturis
KEGG pathway brz00051
Class: Metabolism > Carbohydrate metabolism

[Modules complete in this genome]
GDP-Man biosynthesis, Fru-6P => GDP-Man (M01000)
